Glutathione biosynthesis in Handroanthus impetiginosus

Class: Sulfur metabolism. Proteins placed by automatic annotation (unreviewed entries).

Sub-pathway: glutathione from L-cysteine and L-glutamate
Step 2 of 2: glutathione synthase (EC 6.3.2.3). Genes: CDL12_12403 (A0A2G9HBR1), CDL12_00607 (A0A2G9IA49)
  gamma-L-glutamyl-L-cysteine + glycine + ATP = glutathione + ADP + phosphate + H(+) [RHEA:13557]
